Pathway: Fatty acid elongation - Gadus morhua (Atlantic cod)
KEGG pathway gmh00062
Organism: Gadus morhua (Atlantic cod) (Eukaryotes > Animals > Fishes > other Teleostei)
Projected from a reference pathway through KEGG orthologs, so not all of it need apply to this organism.
Class: Metabolism > Lipid metabolism

## Fatty acid elongation in mitochondria (module M00085, complete in this genome)
(1) Acyl-CoA + Acetyl-CoA => 3-Oxoacyl-CoA. Acyl-CoA + Acetyl-CoA <=> CoA + 3-Oxoacyl-CoA (R00391, EC 2.3.1.16). Catalysed by acetyl-CoA acyltransferase 2: acaa2 (115545639); acetyl-CoA acyltransferase: hadhb (115534529).
(2) 3-Oxoacyl-CoA <=> (3S)-3-Hydroxyacyl-CoA. (3S)-3-Hydroxyacyl-CoA + NAD+ <=> 3-Oxoacyl-CoA + NADH + H+ (R01778, EC 1.1.1.211, 1.1.1.35). Catalysed by 3-hydroxyacyl-CoA dehydrogenase: hadh (115540170); enoyl-CoA hydratase / long-chain 3-hydroxyacyl-CoA dehydrogenase: hadhab (115543416).
(3) (3S)-3-Hydroxyacyl-CoA <=> trans-2,3-Dehydroacyl-CoA. (3S)-3-Hydroxyacyl-CoA <=> trans-2,3-Dehydroacyl-CoA + H2O (R02685, EC 4.2.1.17). Catalysed by enoyl-CoA hydratase: echs1 (115560409); enoyl-CoA hydratase / long-chain 3-hydroxyacyl-CoA dehydrogenase: hadhab.
(4) trans-2,3-Dehydroacyl-CoA => Acyl-CoA. Acyl-CoA + NADP+ <=> trans-2,3-Dehydroacyl-CoA + NADPH + H+ (R07162, EC 1.3.1.38). Catalysed by mitochondrial enoyl-[acyl-carrier protein] reductase / trans-2-enoyl-CoA reductase: mecr (115554599).
(5) From the substrate of step 1: Butanoyl-CoA + Acetyl-CoA => 3-Oxohexanoyl-CoA. Acetyl-CoA + Butanoyl-CoA <=> CoA + 3-Oxohexanoyl-CoA (R01177, EC 2.3.1.16). Catalysed by acetyl-CoA acyltransferase 2: acaa2; acetyl-CoA acyltransferase: hadhb.
(6) 3-Oxohexanoyl-CoA <=> (S)-Hydroxyhexanoyl-CoA. (S)-Hydroxyhexanoyl-CoA + NAD+ <=> 3-Oxohexanoyl-CoA + NADH + H+ (R04748, EC 1.1.1.211, 1.1.1.35). Catalysed by 3-hydroxyacyl-CoA dehydrogenase: hadh; enoyl-CoA hydratase / long-chain 3-hydroxyacyl-CoA dehydrogenase: hadhab.
(7) (S)-Hydroxyhexanoyl-CoA <=> trans-Hex-2-enoyl-CoA. (S)-Hydroxyhexanoyl-CoA <=> trans-Hex-2-enoyl-CoA + H2O (R04749, EC 4.2.1.17). Catalysed by enoyl-CoA hydratase: echs1; enoyl-CoA hydratase / long-chain 3-hydroxyacyl-CoA dehydrogenase: hadhab.
(8) trans-Hex-2-enoyl-CoA => Hexanoyl-CoA. trans-Hex-2-enoyl-CoA + NADPH + H+ <=> Hexanoyl-CoA + NADP+ (R06985, EC 1.3.1.38). Catalysed by mitochondrial enoyl-[acyl-carrier protein] reductase / trans-2-enoyl-CoA reductase: mecr.
(9) Hexanoyl-CoA + Acetyl-CoA => 3-Oxooctanoyl-CoA. Hexanoyl-CoA + Acetyl-CoA <=> CoA + 3-Oxooctanoyl-CoA (R04747, EC 2.3.1.16). Catalysed by acetyl-CoA acyltransferase 2: acaa2; acetyl-CoA acyltransferase: hadhb.
(10) 3-Oxooctanoyl-CoA <=> (S)-3-Hydroxyoctanoyl-CoA. (S)-3-Hydroxyoctanoyl-CoA + NAD+ <=> 3-Oxooctanoyl-CoA + NADH + H+ (R04745, EC 1.1.1.211, 1.1.1.35). Catalysed by 3-hydroxyacyl-CoA dehydrogenase: hadh; enoyl-CoA hydratase / long-chain 3-hydroxyacyl-CoA dehydrogenase: hadhab.
(11) (S)-3-Hydroxyoctanoyl-CoA <=> trans-Oct-2-enoyl-CoA. (S)-3-Hydroxyoctanoyl-CoA <=> trans-Oct-2-enoyl-CoA + H2O (R04746, EC 4.2.1.17). Catalysed by enoyl-CoA hydratase: echs1; enoyl-CoA hydratase / long-chain 3-hydroxyacyl-CoA dehydrogenase: hadhab.
(12) trans-Oct-2-enoyl-CoA => Octanoyl-CoA. Octanoyl-CoA + NADP+ <=> trans-Oct-2-enoyl-CoA + NADPH + H+ (R03776, EC 1.3.1.38). Catalysed by mitochondrial enoyl-[acyl-carrier protein] reductase / trans-2-enoyl-CoA reductase: mecr.
(13) Octanoyl-CoA + Acetyl-CoA => 3-Oxodecanoyl-CoA. Octanoyl-CoA + Acetyl-CoA <=> CoA + 3-Oxodecanoyl-CoA (R03778, EC 2.3.1.16). Catalysed by acetyl-CoA acyltransferase 2: acaa2; acetyl-CoA acyltransferase: hadhb.
(14) 3-Oxodecanoyl-CoA <=> (S)-Hydroxydecanoyl-CoA. (S)-Hydroxydecanoyl-CoA + NAD+ <=> 3-Oxodecanoyl-CoA + NADH + H+ (R04743, EC 1.1.1.211, 1.1.1.35). Catalysed by 3-hydroxyacyl-CoA dehydrogenase: hadh; enoyl-CoA hydratase / long-chain 3-hydroxyacyl-CoA dehydrogenase: hadhab.
(15) (S)-Hydroxydecanoyl-CoA <=> trans-Dec-2-enoyl-CoA. (S)-Hydroxydecanoyl-CoA <=> trans-Dec-2-enoyl-CoA + H2O (R04744, EC 4.2.1.17). Catalysed by enoyl-CoA hydratase: echs1; enoyl-CoA hydratase / long-chain 3-hydroxyacyl-CoA dehydrogenase: hadhab.
(16) trans-Dec-2-enoyl-CoA => Decanoyl-CoA. Decanoyl-CoA + NADP+ <=> trans-Dec-2-enoyl-CoA + NADPH + H+ (R04753, EC 1.3.1.38). Catalysed by mitochondrial enoyl-[acyl-carrier protein] reductase / trans-2-enoyl-CoA reductase: mecr.
(17) Decanoyl-CoA + Acetyl-CoA => 3-Oxododecanoyl-CoA. Decanoyl-CoA + Acetyl-CoA <=> CoA + 3-Oxododecanoyl-CoA (R04742, EC 2.3.1.16). Catalysed by acetyl-CoA acyltransferase 2: acaa2; acetyl-CoA acyltransferase: hadhb.
(18) 3-Oxododecanoyl-CoA <=> (S)-3-Hydroxydodecanoyl-CoA. (S)-3-Hydroxydodecanoyl-CoA + NAD+ <=> 3-Oxododecanoyl-CoA + NADH + H+ (R04741, EC 1.1.1.211, 1.1.1.35). Catalysed by 3-hydroxyacyl-CoA dehydrogenase: hadh; enoyl-CoA hydratase / long-chain 3-hydroxyacyl-CoA dehydrogenase: hadhab.
(19) (S)-3-Hydroxydodecanoyl-CoA <=> 2-trans-Dodecenoyl-CoA. (S)-3-Hydroxydodecanoyl-CoA <=> 2-trans-Dodecenoyl-CoA + H2O (R04170, EC 4.2.1.17). Catalysed by enoyl-CoA hydratase: echs1; enoyl-CoA hydratase / long-chain 3-hydroxyacyl-CoA dehydrogenase: hadhab.
(20) 2-trans-Dodecenoyl-CoA => Lauroyl-CoA. Lauroyl-CoA + NADP+ <=> 2-trans-Dodecenoyl-CoA + NADPH + H+ (R03856, EC 1.3.1.38). Catalysed by mitochondrial enoyl-[acyl-carrier protein] reductase / trans-2-enoyl-CoA reductase: mecr.
(21) Lauroyl-CoA + Acetyl-CoA => 3-Oxotetradecanoyl-CoA. Lauroyl-CoA + Acetyl-CoA <=> CoA + 3-Oxotetradecanoyl-CoA (R03858, EC 2.3.1.16). Catalysed by acetyl-CoA acyltransferase 2: acaa2; acetyl-CoA acyltransferase: hadhb.
(22) 3-Oxotetradecanoyl-CoA <=> (S)-3-Hydroxytetradecanoyl-CoA. (S)-3-Hydroxytetradecanoyl-CoA + NAD+ <=> 3-Oxotetradecanoyl-CoA + NADH (R04739, EC 1.1.1.211, 1.1.1.35). Catalysed by 3-hydroxyacyl-CoA dehydrogenase: hadh; enoyl-CoA hydratase / long-chain 3-hydroxyacyl-CoA dehydrogenase: hadhab.
(23) (S)-3-Hydroxytetradecanoyl-CoA <=> trans-Tetradec-2-enoyl-CoA. (S)-3-Hydroxytetradecanoyl-CoA <=> trans-Tetradec-2-enoyl-CoA + H2O (R04740, EC 4.2.1.17). Catalysed by enoyl-CoA hydratase: echs1; enoyl-CoA hydratase / long-chain 3-hydroxyacyl-CoA dehydrogenase: hadhab.
(24) trans-Tetradec-2-enoyl-CoA => Tetradecanoyl-CoA. Tetradecanoyl-CoA + NADP+ <=> trans-Tetradec-2-enoyl-CoA + NADPH + H+ (R03989, EC 1.3.1.38). Catalysed by mitochondrial enoyl-[acyl-carrier protein] reductase / trans-2-enoyl-CoA reductase: mecr.
(25) Tetradecanoyl-CoA + Acetyl-CoA => 3-Oxopalmitoyl-CoA. Tetradecanoyl-CoA + Acetyl-CoA <=> CoA + 3-Oxopalmitoyl-CoA (R03991, EC 2.3.1.16). Catalysed by acetyl-CoA acyltransferase 2: acaa2; acetyl-CoA acyltransferase: hadhb.
(26) 3-Oxopalmitoyl-CoA <=> (S)-3-Hydroxyhexadecanoyl-CoA. (S)-3-Hydroxyhexadecanoyl-CoA + NAD+ <=> 3-Oxopalmitoyl-CoA + NADH + H+ (R04737, EC 1.1.1.211, 1.1.1.35). Catalysed by 3-hydroxyacyl-CoA dehydrogenase: hadh; enoyl-CoA hydratase / long-chain 3-hydroxyacyl-CoA dehydrogenase: hadhab.
(27) (S)-3-Hydroxyhexadecanoyl-CoA <=> trans-Hexadec-2-enoyl-CoA. (S)-3-Hydroxyhexadecanoyl-CoA <=> trans-Hexadec-2-enoyl-CoA + H2O (R04738, EC 4.2.1.17). Catalysed by enoyl-CoA hydratase: echs1; enoyl-CoA hydratase / long-chain 3-hydroxyacyl-CoA dehydrogenase: hadhab.
(28) trans-Hexadec-2-enoyl-CoA => Palmitoyl-CoA. Palmitoyl-CoA + NADP+ <=> trans-Hexadec-2-enoyl-CoA + NADPH + H+ (R01278, EC 1.3.1.38). Catalysed by mitochondrial enoyl-[acyl-carrier protein] reductase / trans-2-enoyl-CoA reductase: mecr.

## Further reactions
Palmitoyl-CoA => Hexadecanoic acid. Palmitoyl-CoA + H2O <=> CoA + Hexadecanoic acid (R01274, EC 3.1.2.2). Catalysed by acyl-coenzyme A thioesterase 7: acot7 (115546552).
Malonyl-CoA + Very-long-chain acyl-CoA => Very-long-chain 3-oxoacyl-CoA. Very-long-chain acyl-CoA + Malonyl-CoA <=> Very-long-chain 3-oxoacyl-CoA + CO2 + CoA (R10825, EC 2.3.1.199). Catalysed by elongation of very long chain fatty acids protein 6: 115559705; elongation of very long chain fatty acids protein 5: elovl5 (115559887); elongation of very long chain fatty acids protein 4: 115555308; elongation of very long chain fatty acids protein 7: elovl7a (115545212).
Very-long-chain 3-oxoacyl-CoA => Very-long-chain (3R)-3-hydroxyacyl-CoA. Very-long-chain (3R)-3-hydroxyacyl-CoA + NADP+ <=> Very-long-chain 3-oxoacyl-CoA + NADPH + H+ (R10826, EC 1.1.1.330). Catalysed by 17beta-estradiol 17-dehydrogenase / very-long-chain 3-oxoacyl-CoA reductase: hsd20b2 (115547297), hsd17b12a (115551050), hsd17b12b (115558835).
Very-long-chain (3R)-3-hydroxyacyl-CoA => Very-long-chain trans-2,3-dehydroacyl-CoA. Very-long-chain (3R)-3-hydroxyacyl-CoA <=> Very-long-chain trans-2,3-dehydroacyl-CoA + H2O (R10827, EC 4.2.1.134). Catalysed by very-long-chain (3R)-3-hydroxyacyl-CoA dehydratase: hacd4 (115529471), hacd2 (115532923), hacd1 (115537144), hacd3 (115550809), 115559089.
Long-chain acyl-CoA => Long-chain fatty acid. Long-chain acyl-CoA + H2O <=> Long-chain fatty acid + CoA (R09450, EC 3.1.2.2). Catalysed by acyl-coenzyme A thioesterase THEM4: them4 (115554011); acyl-coenzyme A thioesterase 7: acot7; acyl-coenzyme A thioesterase MBLAC2: mblac2 (115545275).

## Modules complete in this genome
Fatty acid elongation in mitochondria (M00085)
